Predicted complex CCDC120-CNKSR1-CYTH1-CYTH2 and others
Organism: Homo sapiens
Complex Portal accession: CPX-19890

Components:
1. CYTH3 (Cytohesin-3, UniProt O43739)
2. CYTIP (Cytohesin-interacting protein, UniProt O60759)
3. CYTH1 (Cytohesin-1, UniProt Q15438)
4. IPCEF1 (Interactor protein for cytohesin exchange factors 1, UniProt Q8WWN9)
5. CNKSR1 (Connector enhancer of kinase suppressor of ras 1, UniProt Q969H4)
6. CCDC120 (Coiled-coil domain-containing protein 120, UniProt Q96HB5)
7. CYTH2 (Cytohesin-2, UniProt Q99418)
8. FRMD4A (FERM domain-containing protein 4A, UniProt Q9P2Q2)
9. CYTH4 (Cytohesin-4, UniProt Q9UIA0)
10. FRMD4B (FERM domain-containing protein 4B, UniProt Q9Y2L6)

hu.MAP: huMAP3_13655.1
Evidence: machine learning method evidence used in automatic assertion (ECO:0008004)